Organism: Raphanus sativus
Source: PlantRegMap
Method: promoter motif matches that lie in conserved elements or pass the FunTFBS conservation filter

Targets with a functional binding site (FunTFBS) (94):
Rsa1.0_00008.1_g00071.1, Rsa1.0_00314.1_g00012.1, Rsa1.0_06864.1_g00001.1, Rsa1.0_00589.1_g00028.1, Rsa1.0_02205.1_g00003.1, Rsa1.0_00404.1_g00016.1, Rsa1.0_01435.1_g00004.1, Rsa1.0_02205.1_g00002.1, Rsa1.0_00087.1_g00017.1, Rsa1.0_00046.1_g00004.1, Rsa1.0_03962.1_g00004.1, Rsa1.0_00820.1_g00010.1, Rsa1.0_05491.1_g00001.1, Rsa1.0_02942.1_g00002.1, Rsa1.0_00064.1_g00039.1, Rsa1.0_00632.1_g00013.1, Rsa1.0_01035.1_g00001.1, Rsa1.0_01411.1_g00001.1, Rsa1.0_05110.1_g00001.1, Rsa1.0_00626.1_g00011.1, Rsa1.0_02911.1_g00010.1, Rsa1.0_01344.1_g00013.1, Rsa1.0_00087.1_g00102.1, Rsa1.0_00727.1_g00009.1, Rsa1.0_02573.1_g00006.1,
Rsa1.0_05882.1_g00002.1, Rsa1.0_00464.1_g00012.1, Rsa1.0_00323.1_g00020.1, Rsa1.0_05545.1_g00004.1, Rsa1.0_00161.1_g00022.1, Rsa1.0_02774.1_g00007.1, Rsa1.0_02798.1_g00005.1, Rsa1.0_00758.1_g00012.1, Rsa1.0_01685.1_g00007.1, Rsa1.0_00017.1_g00115.1, Rsa1.0_00192.1_g00039.1, Rsa1.0_01692.1_g00001.1, Rsa1.0_01430.1_g00001.1, Rsa1.0_00309.1_g00001.1, Rsa1.0_00025.1_g00005.1, Rsa1.0_00425.1_g00026.1, Rsa1.0_03965.1_g00001.1, Rsa1.0_00543.1_g00005.1, Rsa1.0_00041.1_g00008.1, Rsa1.0_01960.1_g00008.1, Rsa1.0_00889.1_g00003.1, Rsa1.0_03962.1_g00003.1, Rsa1.0_00589.1_g00026.1, Rsa1.0_02422.1_g00009.1, Rsa1.0_00305.1_g00016.1,
Rsa1.0_02107.1_g00003.1, Rsa1.0_00639.1_g00013.1, Rsa1.0_00033.1_g00042.1, Rsa1.0_02034.1_g00008.1, Rsa1.0_00498.1_g00010.1, Rsa1.0_01060.1_g00010.1, Rsa1.0_02935.1_g00003.1, Rsa1.0_04679.1_g00002.1, Rsa1.0_00441.1_g00012.1, Rsa1.0_00587.1_g00012.1, Rsa1.0_02310.1_g00006.1, Rsa1.0_00626.1_g00010.1, Rsa1.0_04297.1_g00002.1, Rsa1.0_01450.1_g00003.1, Rsa1.0_06197.1_g00001.1, Rsa1.0_00859.1_g00007.1, Rsa1.0_04464.1_g00005.1, Rsa1.0_00464.1_g00011.1, Rsa1.0_00511.1_g00001.1, Rsa1.0_01142.1_g00008.1, Rsa1.0_03873.1_g00001.1, Rsa1.0_06604.1_g00002.1, Rsa1.0_00383.1_g00009.1, Rsa1.0_01091.1_g00003.1, Rsa1.0_00757.1_g00006.1,
Rsa1.0_00336.1_g00022.1, Rsa1.0_02020.1_g00020.1, Rsa1.0_00796.1_g00009.1, Rsa1.0_04394.1_g00002.1, Rsa1.0_00588.1_g00009.1, Rsa1.0_00848.1_g00008.1, Rsa1.0_01067.1_g00001.1, Rsa1.0_00747.1_g00006.1, Rsa1.0_00196.1_g00022.1, Rsa1.0_00025.1_g00006.1, Rsa1.0_03302.1_g00003.1, Rsa1.0_01847.1_g00004.1, Rsa1.0_00157.1_g00007.1, Rsa1.0_02916.1_g00002.1, Rsa1.0_00758.1_g00011.1, Rsa1.0_00017.1_g00025.1, Rsa1.0_00237.1_g00039.1, Rsa1.0_00019.1_g00037.1, Rsa1.0_00387.1_g00043.1

Targets with a motif in a conserved element (212):
Rsa1.0_04383.1_g00003.1, Rsa1.0_00018.1_g00025.1, Rsa1.0_00198.1_g00030.1, Rsa1.0_00198.1_g00029.1, Rsa1.0_00385.1_g00019.1, Rsa1.0_00514.1_g00007.1, Rsa1.0_03014.1_g00001.1, Rsa1.0_04732.1_g00001.1, Rsa1.0_00582.1_g00010.1, Rsa1.0_00356.1_g00009.1, Rsa1.0_00364.1_g00011.1, Rsa1.0_02668.1_g00004.1, Rsa1.0_00385.1_g00020.1, Rsa1.0_03944.1_g00002.1, Rsa1.0_02165.1_g00006.1, Rsa1.0_00285.1_g00003.1, Rsa1.0_00810.1_g00011.1, Rsa1.0_00418.1_g00005.1, Rsa1.0_01195.1_g00012.1, Rsa1.0_00425.1_g00025.1, Rsa1.0_04590.1_g00002.1, Rsa1.0_00108.1_g00022.1, Rsa1.0_04708.1_g00001.1, Rsa1.0_01029.1_g00010.1, Rsa1.0_00915.1_g00006.1,
Rsa1.0_04515.1_g00002.1, Rsa1.0_00910.1_g00005.1, Rsa1.0_00740.1_g00003.1, Rsa1.0_00524.1_g00003.1, Rsa1.0_02003.1_g00005.1, Rsa1.0_04510.1_g00003.1, Rsa1.0_00142.1_g00007.1, Rsa1.0_00356.1_g00010.1, Rsa1.0_02253.1_g00009.1, Rsa1.0_00202.1_g00014.1, Rsa1.0_03306.1_g00003.1, Rsa1.0_00224.1_g00021.1, Rsa1.0_00138.1_g00001.1, Rsa1.0_01281.1_g00015.1, Rsa1.0_00012.1_g00016.1, Rsa1.0_03074.1_g00007.1, Rsa1.0_02859.1_g00003.1, Rsa1.0_00201.1_g00014.1, Rsa1.0_02865.1_g00003.1, Rsa1.0_00600.1_g00008.1, Rsa1.0_01440.1_g00009.1, Rsa1.0_00638.1_g00003.1, Rsa1.0_00363.1_g00006.1, Rsa1.0_00594.1_g00004.1, Rsa1.0_00837.1_g00002.1,
Rsa1.0_03610.1_g00002.1, Rsa1.0_01696.1_g00017.1, Rsa1.0_03001.1_g00002.1, Rsa1.0_02478.1_g00001.1, Rsa1.0_02506.1_g00006.1, Rsa1.0_00221.1_g00017.1, Rsa1.0_04617.1_g00002.1, Rsa1.0_04134.1_g00004.1, Rsa1.0_01179.1_g00004.1, Rsa1.0_01474.1_g00010.1, Rsa1.0_00372.1_g00009.1, Rsa1.0_05106.1_g00002.1, Rsa1.0_05473.1_g00003.1, Rsa1.0_00345.1_g00001.1, Rsa1.0_00049.1_g00015.1, Rsa1.0_04369.1_g00005.1, Rsa1.0_01769.1_g00005.1, Rsa1.0_04934.1_g00002.1, Rsa1.0_00959.1_g00002.1, Rsa1.0_00424.1_g00004.1, Rsa1.0_00241.1_g00012.1, Rsa1.0_00049.1_g00007.1, Rsa1.0_05964.1_g00003.1, Rsa1.0_02520.1_g00003.1, Rsa1.0_02340.1_g00008.1,
Rsa1.0_02298.1_g00003.1, Rsa1.0_03990.1_g00005.1, Rsa1.0_00271.1_g00003.1, Rsa1.0_00472.1_g00031.1, Rsa1.0_01581.1_g00006.1, Rsa1.0_03038.1_g00004.1, Rsa1.0_00825.1_g00018.1, Rsa1.0_00190.1_g00057.1, Rsa1.0_00486.1_g00004.1, Rsa1.0_02949.1_g00007.1, Rsa1.0_00363.1_g00012.1, Rsa1.0_02650.1_g00006.1, Rsa1.0_02848.1_g00006.1, Rsa1.0_00533.1_g00017.1, Rsa1.0_05623.1_g00003.1, Rsa1.0_00340.1_g00034.1, Rsa1.0_00168.1_g00027.1, Rsa1.0_00224.1_g00028.1, Rsa1.0_00178.1_g00001.1, Rsa1.0_01075.1_g00004.1, Rsa1.0_04344.1_g00003.1, Rsa1.0_04261.1_g00001.1, Rsa1.0_01803.1_g00015.1, Rsa1.0_00004.1_g00019.1, Rsa1.0_00758.1_g00015.1,
Rsa1.0_00202.1_g00015.1, Rsa1.0_00661.1_g00027.1, Rsa1.0_00071.1_g00056.1, Rsa1.0_01600.1_g00007.1, Rsa1.0_01335.1_g00004.1, Rsa1.0_01987.1_g00002.1, Rsa1.0_00164.1_g00015.1, Rsa1.0_02173.1_g00002.1, Rsa1.0_00007.1_g00025.1, Rsa1.0_01281.1_g00014.1, Rsa1.0_01827.1_g00005.1, Rsa1.0_05177.1_g00001.1, Rsa1.0_00566.1_g00017.1, Rsa1.0_01983.1_g00003.1, Rsa1.0_04489.1_g00004.1, Rsa1.0_00487.1_g00007.1, Rsa1.0_01836.1_g00005.1, Rsa1.0_02888.1_g00009.1, Rsa1.0_00920.1_g00023.1, Rsa1.0_05398.1_g00003.1, Rsa1.0_00226.1_g00018.1, Rsa1.0_00489.1_g00003.1, Rsa1.0_03872.1_g00003.1, Rsa1.0_00009.1_g00055.1, Rsa1.0_00890.1_g00009.1,
Rsa1.0_00169.1_g00020.1, Rsa1.0_01440.1_g00002.1, Rsa1.0_00492.1_g00012.1, Rsa1.0_00806.1_g00007.1, Rsa1.0_06455.1_g00003.1, Rsa1.0_04344.1_g00004.1, Rsa1.0_00310.1_g00005.1, Rsa1.0_00736.1_g00011.1, Rsa1.0_00504.1_g00016.1, Rsa1.0_01201.1_g00002.1, Rsa1.0_00855.1_g00007.1, Rsa1.0_00249.1_g00006.1, Rsa1.0_04848.1_g00004.1, Rsa1.0_02003.1_g00004.1, Rsa1.0_02734.1_g00001.1, Rsa1.0_00481.1_g00011.1, Rsa1.0_00816.1_g00039.1, Rsa1.0_00672.1_g00008.1, Rsa1.0_01346.1_g00001.1, Rsa1.0_00104.1_g00003.1, Rsa1.0_00961.1_g00012.1, Rsa1.0_00327.1_g00020.1, Rsa1.0_01591.1_g00012.1, Rsa1.0_00985.1_g00007.1, Rsa1.0_01595.1_g00007.1,
Rsa1.0_00003.1_g00013.1, Rsa1.0_00928.1_g00001.1, Rsa1.0_01029.1_g00002.1, Rsa1.0_01696.1_g00005.1, Rsa1.0_00760.1_g00002.1, Rsa1.0_02588.1_g00003.1, Rsa1.0_03631.1_g00003.1, Rsa1.0_00898.1_g00014.1, Rsa1.0_00302.1_g00022.1, Rsa1.0_03316.1_g00001.1, Rsa1.0_00675.1_g00017.1, Rsa1.0_00679.1_g00002.1, Rsa1.0_00212.1_g00015.1, Rsa1.0_00119.1_g00038.1, Rsa1.0_00740.1_g00004.1, Rsa1.0_00065.1_g00061.1, Rsa1.0_00907.1_g00009.1, Rsa1.0_06196.1_g00001.1, Rsa1.0_01266.1_g00009.1, Rsa1.0_00245.1_g00009.1, Rsa1.0_00959.1_g00005.1, Rsa1.0_00433.1_g00005.1, Rsa1.0_04383.1_g00002.1, Rsa1.0_00024.1_g00009.1, Rsa1.0_00288.1_g00017.1,
Rsa1.0_00218.1_g00038.1, Rsa1.0_00821.1_g00003.1, Rsa1.0_00142.1_g00006.1, Rsa1.0_00990.1_g00012.1, Rsa1.0_01783.1_g00008.1, Rsa1.0_00244.1_g00008.1, Rsa1.0_00419.1_g00010.1, Rsa1.0_00069.1_g00001.1, Rsa1.0_01591.1_g00011.1, Rsa1.0_06173.1_g00001.1, Rsa1.0_00216.1_g00007.1, Rsa1.0_01184.1_g00006.1, Rsa1.0_00212.1_g00005.1, Rsa1.0_00841.1_g00004.1, Rsa1.0_00821.1_g00002.1, Rsa1.0_01794.1_g00003.1, Rsa1.0_04601.1_g00002.1, Rsa1.0_01753.1_g00003.1, Rsa1.0_04544.1_g00002.1, Rsa1.0_01470.1_g00006.1, Rsa1.0_04565.1_g00001.1, Rsa1.0_03170.1_g00002.1, Rsa1.0_00295.1_g00020.1, Rsa1.0_00370.1_g00003.1, Rsa1.0_00985.1_g00006.1,
Rsa1.0_00835.1_g00017.1, Rsa1.0_00290.1_g00010.1, Rsa1.0_01531.1_g00009.1, Rsa1.0_00784.1_g00005.1, Rsa1.0_00164.1_g00006.1, Rsa1.0_03631.1_g00002.1, Rsa1.0_02588.1_g00002.1, Rsa1.0_02457.1_g00003.1, Rsa1.0_04500.1_g00002.1, Rsa1.0_01895.1_g00007.1, Rsa1.0_00036.1_g00022.1, Rsa1.0_00197.1_g00016.1

Regulon: Rsa1.0_08956.1_g00001.1 targets
